Pathway: Insulin secretion - Sturnira hondurensis
KEGG pathway shon04911
Organism: Sturnira hondurensis (Eukaryotes > Animals > Mammals > Chiroptera)
Genes are placed on KEGG's reference pathway by orthology. The organism may not use every step.
Class: Organismal Systems > Endocrine system

Pancreatic beta cells are specialised endocrine cells that continuously sense the levels of blood sugar and other fuels and, in response, secrete insulin to maintain normal fuel homeostasis. Glucose-induced insulin secretion and its potentiation constitute the principal mechanism of insulin release. Glucose is transported by the glucose transporter (GLUT) into the pancreatic beta-cell. Metabolism of glucose generates ATP, which inhibits ATP-sensitive K+ channels and causes voltage-dependent Ca2+ influx. Elevation of [Ca2+]i triggers exocytotic release of insulin granules. Insulin secretion is further regulated by several hormones and neurotransmitters. Peptide hormones, such as glucagon-like peptide 1 (GLP-1), increase cAMP levels and thereby potentiate insulin secretion via the combined action of PKA and Epac2. Achetylcholine (ACh), a major parasympathetic neurotransmitter, binds to Gq-coupled receptors and activates phospholipase C- (PLC-), and the stimulatory effects involve activation of protein kinase C (PKC), which stimulates exocytosis. In addition, ACh mobilizes intracellular Ca2+ by activation of IP3 receptors.

Interactions and regulation (reference wiring, genes placed by orthology):
ATP inhibits ABCC8.
Calcium cation activates CAMK2D group (CAMK2D, CAMK2B, CAMK2A, CAMK2G).
GCG activates GLP1R.
GLP1R activates 118996538 [GNAS]/118996540 [GNAS].
118996538 [GNAS]/118996540 [GNAS] activates ADCY1 group (ADCY1, ADCY2, ADCY3, ADCY4, ADCY5, ADCY6, ADCY7, ADCY8, ADCY9).
ADCY1 group activates 3',5'-Cyclic AMP.
3',5'-Cyclic AMP activates PRKACA/PRKACB and RAPGEF4.
PRKACA/PRKACB activates CREB1 group (CREB1, ATF2, ATF4, CREB3L1, CREB3, CREB3L3, CREB3L2, CREB3L4, CREB5, ATF6B), CACNA1C group (CACNA1C, CACNA1D, CACNA1F, CACNA1S), PDX1 and ITPR3.
PRKACA/PRKACB inhibits ABCC8.
PDX1 induces expression of INS.
CREB1 group induces expression of INS.
RAPGEF4 activates the complex of RIMS2 + PCLO and RYR2.
RAPGEF4 inhibits ABCC8.
The complex of RIMS2 + PCLO activates RAB3A.
GIP activates GPR119.
GPR119 activates 118996538 [GNAS]/118996540 [GNAS].
ADCYAP1 activates ADCYAP1R1.
ADCYAP1R1 activates 118996538 [GNAS]/118996540 [GNAS] and GNAQ/GNA11.
GNAQ/GNA11 activates PLCB4 group (PLCB4, PLCB1, PLCB3, PLCB2).
PLCB4 group activates D-myo-Inositol 1,4,5-trisphosphate and Diacylglycerol.
D-myo-Inositol 1,4,5-trisphosphate activates ITPR3.
Diacylglycerol activates PRKCA/PRKCB/PRKCG.
CCK activates CCKAR.
CCKAR activates GNAQ/GNA11.
Acetylcholine activates CHRM3.
CHRM3 activates GNAQ/GNA11.
Fatty acid activates FFAR1.
FFAR1 activates GNAQ/GNA11.

Genes:
FXYD2 (118994776): sodium/potassium-transporting ATPase subunit gamma isoform X1 [K01538]
ATP1A1 (118982030): sodium/potassium-transporting ATPase subunit alpha-1 [K01539; EC 7.2.2.13]
118996417: sodium/potassium-transporting ATPase subunit alpha-2 [K01539; EC 7.2.2.13]
118996431: sodium/potassium-transporting ATPase subunit alpha-4 [K01539; EC 7.2.2.13]
ATP1A3 (119000480): sodium/potassium-transporting ATPase subunit alpha-3 isoform X1 [K01539; EC 7.2.2.13]
ATP1B2 (118974621): sodium/potassium-transporting ATPase subunit beta-2 isoform X1 [K01540]
ATP1B1 (118979057): sodium/potassium-transporting ATPase subunit beta-1 [K01540]
ATP1B3 (118990746): sodium/potassium-transporting ATPase subunit beta-3 [K01540]
ATP1B4 (118998368): protein ATP1B4 [K01540]
PRKCA (119003729): protein kinase C alpha type [K02677; EC 2.7.11.13]
CHRM3 (118981737): muscarinic acetylcholine receptor M3 [K04131]
CCKAR (118989741): cholecystokinin A receptor [K04194]
FFAR1 (118982526): free fatty acid receptor 1 [K04325]
PRKACA (118984085): cAMP-dependent protein kinase catalytic subunit alpha [K04345; EC 2.7.11.11]
PRKACB (118997372): cAMP-dependent protein kinase catalytic subunit beta isoform X1 [K04345; EC 2.7.11.11]
RAPGEF4 (118985700): rap guanine nucleotide exchange factor 4 isoform X1 [K04351]
ATF4 (119002317): cyclic AMP-dependent transcription factor ATF-4 [K04374]
ATF2 (118985682): cyclic AMP-dependent transcription factor ATF-2 isoform X1 [K04450]
CAMK2D (118980016): calcium/calmodulin-dependent protein kinase type II subunit delta isoform X1 [K04515; EC 2.7.11.17]
CAMK2B (118983461): calcium/calmodulin-dependent protein kinase type II subunit beta isoform X1 [K04515; EC 2.7.11.17]
CAMK2A (118986155): calcium/calmodulin-dependent protein kinase type II subunit alpha isoform X1 [K04515; EC 2.7.11.17]
CAMK2G (118993496): calcium/calmodulin-dependent protein kinase type II subunit gamma isoform X1 [K04515; EC 2.7.11.17]
INS (118988340): insulin [K04526]
STX1A (118992794): syntaxin 1A [K04560]
GLP1R (118991023): glucagon-like peptide 1 receptor [K04581]
ADCYAP1R1 (118983555): pituitary adenylate cyclase-activating polypeptide type I receptor [K04587]
118996538: guanine nucleotide-binding protein G(s) subunit alpha-like isoform X1 [K04632]
118996540: neuroendocrine secretory protein 55-like [K04632]
GNAQ (118976055): guanine nucleotide-binding protein G(q) subunit alpha [K04634]
GNA11 (118984473): guanine nucleotide-binding protein subunit alpha-11 [K04635]
CACNA1C (118999983): voltage-dependent L-type calcium channel subunit alpha-1C isoform X1 [K04850]
CACNA1D (118983345): voltage-dependent L-type calcium channel subunit alpha-1D isoform X1 [K04851]
CACNA1F (118998346): voltage-dependent L-type calcium channel subunit alpha-1F [K04853]
CACNA1S (119003902): voltage-dependent L-type calcium channel subunit alpha-1S isoform X1 [K04857]
KCNMA1 (118993855): potassium large conductance calcium-activated channel subfamily M alpha member 1 [K04936]
KCNMB1 (118994943): potassium large conductance calcium-activated channel subfamily M beta member 1 [K04937]
KCNMB2 (118987384): potassium large conductance calcium-activated channel subfamily M beta member 2 [K04938]
KCNMB3 (118995663): potassium large conductance calcium-activated channel subfamily M beta member 3 [K04939]
KCNMB4 (118989351): potassium large conductance calcium-activated channel subfamily M beta member 4 [K04941]
KCNN1 (118975157): potassium intermediate/small conductance calcium-activated channel subfamily N member 1 [K04942]
KCNN2 (118977287): small conductance calcium-activated potassium channel protein 2 isoform X1 [K04943]
KCNN3 (118990184): potassium intermediate/small conductance calcium-activated channel subfamily N member 3 [K04944]
ITPR3 (118991502): inositol 1,4,5-trisphosphate receptor type 3 [K04960]
RYR2 (118980680): ryanodine receptor 2 [K04962]
KCNJ11 (118989713): potassium inwardly-rectifying channel subfamily J member 11 [K05004]
ABCC8 (118989712): ATP-binding cassette sub-family C member 8 isoform X1 [K05032]
CCK (118976156): cholecystokinin isoform X1 [K05226]
GIP (118978138): gastric inhibitory polypeptide isoform X1 [K05258]
GCG (118985953): LOW QUALITY PROTEIN: pro-glucagon [K05259]
ADCYAP1 (118976793): pituitary adenylate cyclase-activating polypeptide isoform X1 [K05262]
PLCB4 (118990867): 1-phosphatidylinositol 4,5-bisphosphate phosphodiesterase beta-4 isoform X1 [K05858; EC 3.1.4.11]
PLCB1 (118990869): 1-phosphatidylinositol 4,5-bisphosphate phosphodiesterase beta-1 isoform X1 [K05858; EC 3.1.4.11]
PLCB3 (118991671): 1-phosphatidylinositol 4,5-bisphosphate phosphodiesterase beta-3 [K05858; EC 3.1.4.11]
PLCB2 (118993594): 1-phosphatidylinositol 4,5-bisphosphate phosphodiesterase beta-2 [K05858; EC 3.1.4.11]
CREB1 (118985184): cyclic AMP-responsive element-binding protein 1 isoform X1 [K05870]
SLC2A1 (118977686): solute carrier family 2, facilitated glucose transporter member 1 [K07299]
SLC2A2 (118987406): solute carrier family 2, facilitated glucose transporter member 2 isoform X1 [K07593]
PDX1 (118995758): insulin promoter factor 1 [K07594]
RAB3A (118975024): ras-related protein Rab-3A isoform X1 [K07882]
ADCY1 (118983483): adenylate cyclase type 1 isoform X1 [K08041; EC 4.6.1.1]
ADCY2 (118998674): adenylate cyclase type 2 isoform X1 [K08042; EC 4.6.1.1]
ADCY3 (119001392): adenylate cyclase type 3 isoform X1 [K08043; EC 4.6.1.1]
ADCY4 (118980863): adenylate cyclase type 4 isoform X1 [K08044; EC 4.6.1.1]
ADCY5 (118990736): adenylate cyclase type 5 isoform X1 [K08045; EC 4.6.1.1]
ADCY6 (118976509): adenylate cyclase type 6 [K08046; EC 4.6.1.1]
ADCY7 (119001137): adenylate cyclase type 7 isoform X1 [K08047; EC 4.6.1.1]
ADCY8 (118988683): adenylate cyclase type 8 isoform X1 [K08048; EC 4.6.1.1]
ADCY9 (118975805): adenylate cyclase type 9 [K08049; EC 4.6.1.1]
GPR119 (118996093): glucose-dependent insulinotropic receptor [K08424]
CREB5 (118983579): cyclic AMP-responsive element-binding protein 5 [K09047]
CREB3L1 (118974492): cyclic AMP-responsive element-binding protein 3-like protein 1 isoform X1 [K09048]
CREB3 (118979891): cyclic AMP-responsive element-binding protein 3 isoform X1 [K09048]
CREB3L3 (118984506): cyclic AMP-responsive element-binding protein 3-like protein 3 isoform X1 [K09048]
CREB3L2 (118989103): cyclic AMP-responsive element-binding protein 3-like protein 2 [K09048]
CREB3L4 (118990202): cyclic AMP-responsive element-binding protein 3-like protein 4 [K09048]
ATF6B (118991453): cyclic AMP-dependent transcription factor ATF-6 beta isoform X1 [K09049]
GCK (118983459): hexokinase-4 isoform X1 [K12407; EC 2.7.1.2]
VAMP2 (118974726): vesicle-associated membrane protein 2 [K13504]
RIMS2 (118988586): regulating synaptic membrane exocytosis protein 2 [K15297]
PCLO (119000985): protein piccolo [K16882]
SNAP25 (118990863): synaptosomal-associated protein 25 [K18211]
PRKCB (119004000): protein kinase C beta type isoform X1 [K19662; EC 2.7.11.13]
PRKCG (118986634): protein kinase C gamma type isoform X1 [K19663; EC 2.7.11.13]
